EMBL GEMs Chryseobacterium polytrichastri DSM 26899: Riboflavin metabolism
Organism: Chryseobacterium polytrichastri DSM 26899
3 reactions and 5 genes.
The model file names no subsystems; reactions are grouped by the subsystem or pathway that their identifiers have in BiGG, VMH, KEGG or MetaCyc, so a group may be only a fragment of its pathway.

1. ACP1 FMN, EC 3.1.3.2
   FMN + H2O → Phosphate + Riboflavin  (cytosol)
   Genes: WP_073295152.1

2. GTP cyclohydrolase II
   GTP + 3 H2O → Formate + 2 H+ + Diphosphate + 2 5 Diamino 6 hydroxy 4 5 phosphoribosylamino pyrimidine  (cytosol)
   Genes: WP_073292263.1 or WP_073294985.1 or WP_073295863.1

3. Diaminohydroxyphosphoribosylaminopyrimidine deaminase
   H+ + H2O + 2 5 Diamino 6 hydroxy 4 5 phosphoribosylamino pyrimidine → 5-Amino-6-(5'-phosphoribosylamino)uracil + Ammonium  (cytosol)
   Genes: WP_073293202.1

Genes: WP_073295152.1, WP_073293202.1, WP_073292263.1, WP_073294985.1, WP_073295863.1